Organism: Gossypium hirsutum
Source: MapMan bin assignment (PLAZA 5.0)

Arginine methyltransferase (2):
Gohir.A07G001000, Gohir.D07G001400

MapMan bin: RNA processing > pre-mRNA splicing > spliceosome-associated non-snRNP MOS4-associated complex (MAC) > recruitment to spliceosome
Identifier: 16.2.5.3
Parent bin: RNA processing > pre-mRNA splicing > spliceosome-associated non-snRNP MOS4-associated complex (MAC)
Child terms with annotated genes: RNA processing > pre-mRNA splicing > spliceosome-associated non-snRNP MOS4-associated complex (MAC) > recruitment to spliceosome > arginine methyltransferase (PRMT5/CAU1) (2)
